# Arginine and proline metabolism - Tessaracoccus lapidicaptus
KEGG pathway tla00330
Organism: Tessaracoccus lapidicaptus (Prokaryotes > Bacteria > Actinomycetota > Tessaracoccus)
Projected from a reference pathway through KEGG orthologs, so not all of it need apply to this organism.
Class: Metabolism > Amino acid metabolism

## Proline metabolism (module M00972, complete in this genome)
1. L-Ornithine <=> L-Glutamate 5-semialdehyde. L-Ornithine + 2-Oxoglutarate <=> L-Glutamate 5-semialdehyde + L-Glutamate (R00667, EC 2.6.1.13). Catalysed by ornithine--oxo-acid transaminase: rocD (TLA_TLA_01164).
2. L-Glutamate 5-semialdehyde <=> (S)-1-Pyrroline-5-carboxylate. L-Glutamate 5-semialdehyde <=> (S)-1-Pyrroline-5-carboxylate + H2O (R03314). Non-enzymatic.
3. (S)-1-Pyrroline-5-carboxylate <=> L-Proline. L-Proline + NAD+ <=> (S)-1-Pyrroline-5-carboxylate + NADH + H+ (R01248, EC 1.5.1.2). Catalysed by pyrroline-5-carboxylate reductase: proC (TLA_TLA_02208). Alternatively: L-Proline + NADP+ <=> (S)-1-Pyrroline-5-carboxylate + NADPH + H+ (R01251, EC 1.5.1.2). Catalysed by pyrroline-5-carboxylate reductase: proC.
4. L-Proline => (S)-1-Pyrroline-5-carboxylate. L-Proline + Quinone <=> (S)-1-Pyrroline-5-carboxylate + Hydroquinone (R01253, EC 1.5.5.2). Catalysed by proline dehydrogenase: fadM (TLA_TLA_02202); RHH-type transcriptional regulator, proline utilization regulon repressor / proline dehydrogenase / delta 1-pyrroline-5-carboxylate dehydrogenase: putA (TLA_TLA_02738).

## Proline biosynthesis, glutamate => proline (module M00015, complete in this genome)
1. L-Glutamate => L-Glutamyl 5-phosphate. ATP + L-Glutamate <=> ADP + L-Glutamyl 5-phosphate (R00239, EC 2.7.2.11). Catalysed by glutamate 5-kinase: proB (TLA_TLA_02747).
2. L-Glutamyl 5-phosphate => L-Glutamate 5-semialdehyde. L-Glutamate 5-semialdehyde + Orthophosphate + NADP+ <=> L-Glutamyl 5-phosphate + NADPH + H+ (R03313, EC 1.2.1.41). Catalysed by glutamate-5-semialdehyde dehydrogenase: proA (TLA_TLA_02750).
3. L-Glutamate 5-semialdehyde <=> (S)-1-Pyrroline-5-carboxylate. L-Glutamate 5-semialdehyde <=> (S)-1-Pyrroline-5-carboxylate + H2O (R03314). Non-enzymatic.
4. (S)-1-Pyrroline-5-carboxylate <=> L-Proline. Reaction R01251 (proC), as in step 3 of module M00972.

## Further reactions
  N-Acetylputrescine => N4-Acetylaminobutanal. N-Acetylputrescine + H2O + Oxygen <=> N4-Acetylaminobutanal + Ammonia + Hydrogen peroxide (R04025, EC 1.4.3.4). Catalysed by monoamine oxidase: aofH (TLA_TLA_02168).
  L-Glutamate 5-semialdehyde => L-Glutamate. L-Glutamate 5-semialdehyde + NADP+ + H2O <=> L-Glutamate + NADPH + H+ (R13148, EC 1.2.1.88). Catalysed by RHH-type transcriptional regulator, proline utilization regulon repressor / proline dehydrogenase / delta 1-pyrroline-5-carboxylate dehydrogenase: putA.
  L-Arginine => L-Ornithine. L-Arginine + 2 H2O <=> L-Ornithine + CO2 + 2 Ammonia (R13308, EC 3.5.3.27). Catalysed by arginine dihydrolase: TLA_TLA_01163.
  4-Guanidinobutanamide => 4-Guanidinobutanoate. 4-Guanidinobutanamide + H2O <=> 4-Guanidinobutanoate + Ammonia (R03180, EC 3.5.1.4). Catalysed by amidase: gatA_2 (TLA_TLA_02881).
  L-Glutamate 5-semialdehyde => L-Glutamate. L-Glutamate 5-semialdehyde + NAD+ + H2O <=> L-Glutamate + NADH + H+ (R00245, EC 1.2.1.88). Catalysed by RHH-type transcriptional regulator, proline utilization regulon repressor / proline dehydrogenase / delta 1-pyrroline-5-carboxylate dehydrogenase: putA.
  (S)-1-Pyrroline-5-carboxylate => L-Glutamate. (S)-1-Pyrroline-5-carboxylate + NAD+ + 2 H2O <=> L-Glutamate + NADH + H+ (R00707, EC 1.2.1.88). Catalysed by RHH-type transcriptional regulator, proline utilization regulon repressor / proline dehydrogenase / delta 1-pyrroline-5-carboxylate dehydrogenase: putA.
  L-1-Pyrroline-3-hydroxy-5-carboxylate => Hydroxyproline. Hydroxyproline + NAD+ <=> L-1-Pyrroline-3-hydroxy-5-carboxylate + NADH + H+ (R03291, EC 1.5.1.2). Catalysed by pyrroline-5-carboxylate reductase: proC.
  L-1-Pyrroline-3-hydroxy-5-carboxylate => Hydroxyproline. Hydroxyproline + NADP+ <=> L-1-Pyrroline-3-hydroxy-5-carboxylate + NADPH + H+ (R03293, EC 1.5.1.2). Catalysed by pyrroline-5-carboxylate reductase: proC.
  L-4-Hydroxyglutamate semialdehyde => L-erythro-4-Hydroxyglutamate. L-erythro-4-Hydroxyglutamate + NADH + H+ <=> L-4-Hydroxyglutamate semialdehyde + NAD+ + H2O (R05051, EC 1.2.1.88). Catalysed by RHH-type transcriptional regulator, proline utilization regulon repressor / proline dehydrogenase / delta 1-pyrroline-5-carboxylate dehydrogenase: putA.
  L-1-Pyrroline-3-hydroxy-5-carboxylate => L-erythro-4-Hydroxyglutamate. L-1-Pyrroline-3-hydroxy-5-carboxylate + NAD+ + 2 H2O <=> L-erythro-4-Hydroxyglutamate + NADH + H+ (R04444, EC 1.2.1.88). Catalysed by RHH-type transcriptional regulator, proline utilization regulon repressor / proline dehydrogenase / delta 1-pyrroline-5-carboxylate dehydrogenase: putA.
  L-1-Pyrroline-3-hydroxy-5-carboxylate => L-erythro-4-Hydroxyglutamate. L-1-Pyrroline-3-hydroxy-5-carboxylate + NADP+ + 2 H2O <=> L-erythro-4-Hydroxyglutamate + NADPH + H+ (R04445, EC 1.2.1.88). Catalysed by RHH-type transcriptional regulator, proline utilization regulon repressor / proline dehydrogenase / delta 1-pyrroline-5-carboxylate dehydrogenase: putA.

## Modules complete in this genome
  Proline biosynthesis, glutamate => proline (M00015)
  Proline degradation, proline => glutamate (M00970)
  Proline metabolism (M00972)
